# Sulfur metabolism - Nocardioides coralli
KEGG pathway ncq00920
Organism: Nocardioides coralli (Prokaryotes > Bacteria > Actinomycetota > Nocardioides)
Derived from the reference map by orthology, which does not show that the pathway is active here.
Class: Metabolism > Energy metabolism

Assimilatory sulfate reduction, sulfate => H2S (module M00176, partly present)
1) Sulfate <=> Adenylyl sulfate. ATP + Sulfate <=> Diphosphate + Adenylyl sulfate (R00529, EC 2.7.7.4). Catalysed by sulfate adenylyltransferase subunit 1: cysN (K6T13_15180); sulfate adenylyltransferase subunit 2: cysD (K6T13_15175).
2) Adenylyl sulfate => 3'-Phosphoadenylyl sulfate. Reaction R00509. No gene is listed for this step.
3) 3'-Phosphoadenylyl sulfate => Sulfite. Thioredoxin + 3'-Phosphoadenylyl sulfate <=> Thioredoxin disulfide + Sulfite + Adenosine 3',5'-bisphosphate (R02021, EC 1.8.4.8). Catalysed by phosphoadenosine phosphosulfate reductase: K6T13_07225.
4) Sulfite <=> Hydrogen sulfide. Hydrogen sulfide + 6 Oxidized ferredoxin + 3 H2O <=> Sulfite + 6 Reduced ferredoxin + 6 H+ (R00859, EC 1.8.7.1). Catalysed by sulfite reductase (ferredoxin): K6T13_07235.

Further reactions
- O-Acetyl-L-serine + Hydrogen sulfide => L-Cysteine. O-Acetyl-L-serine + Hydrogen sulfide <=> L-Cysteine + Acetate (R00897, EC 2.5.1.47). Catalysed by cysteine synthase: K6T13_06485.
- 3'-Phosphoadenylyl sulfate => Adenylyl sulfate. 3'-Phosphoadenylyl sulfate + H2O <=> Adenylyl sulfate + Orthophosphate (R00508, EC 3.1.3.7). Catalysed by 3'(2'), 5'-bisphosphate nucleotidase: K6T13_03660.
- O-Succinyl-L-homoserine + Hydrogen sulfide => Succinate + L-Homocysteine. O-Succinyl-L-homoserine + Hydrogen sulfide <=> L-Homocysteine + Succinate (R01288, EC 2.5.1.48). Catalysed by cystathionine gamma-synthase: K6T13_11855, K6T13_13895.
- Hydrogen sulfide => Polysulfide. n Hydrogen sulfide + n Quinone <=> Polysulfide + n Hydroquinone (R10152, EC 1.8.5.4). Catalysed by sulfide:quinone oxidoreductase: K6T13_06825.
- Thiosulfate => Sulfite. Thiosulfate + Cyanide ion <=> Sulfite + Thiocyanate (R01931, EC 2.8.1.1). Catalysed by thiosulfate/3-mercaptopyruvate sulfurtransferase: K6T13_10085, K6T13_15265.
- Alkanesulfonate => Sulfite. Alkanesulfonate + Reduced FMN + Oxygen <=> Aldehyde + FMN + Sulfite + H2O (R07210, EC 1.14.14.5). Catalysed by FMN reductase: K6T13_16855.
- Methanesulfonic acid => Sulfite. Methanesulfonic acid + Reduced FMN + Oxygen <=> FMN + Sulfite + H2O + Formaldehyde (R10206, EC 1.14.14.34, 1.14.14.5). Catalysed by FMN reductase: K6T13_16855.
